UDP-alpha-D-glucuronate biosynthesis in Martelella endophytica

Class: Nucleotide-sugar biosynthesis. Proteins placed by automatic annotation (unreviewed entries).

Sub-pathway: UDP-alpha-D-glucuronate from UDP-alpha-D-glucose
Step 1 of 1: UDP-glucose 6-dehydrogenase (EC 1.1.1.22). Genes: TM49_05410 (A0A0D5LM69), TM49_16845 (A0A0D5LS11)
  UDP-alpha-D-glucose + 2 NAD(+) + H2O = UDP-alpha-D-glucuronate + 2 NADH + 3 H(+) [RHEA:23596]
